Organism: Parasedimentitalea marina. Proteins placed by automatic annotation (unreviewed entries).

Sub-pathway: L-valine from pyruvate
Step 1 of 4: acetolactate synthase (EC 2.2.1.6). Genes: EBB79_07955 (A0A3T0N1D6), ilvN (EBB79_07950, A0A3T0N1H1)
  2 pyruvate + H(+) = (2S)-2-acetolactate + CO2 [RHEA:25249]
Step 2 of 4: ketol-acid reductoisomerase (NADP(+)) (EC 1.1.1.86); ketol-acid reductoisomerase [NAD(P)(+)] (EC 1.1.1.383). Genes: ilvC (EBB79_04605, A0A3T0N8F2)
  (2R)-2,3-dihydroxy-3-methylbutanoate + NADP(+) = (2S)-2-acetolactate + NADPH + H(+) [RHEA:22068]
  (2R,3R)-2,3-dihydroxy-3-methylpentanoate + NADP(+) = (S)-2-ethyl-2-hydroxy-3-oxobutanoate + NADPH + H(+) [RHEA:13493]
Step 3 of 4: dihydroxy-acid dehydratase (EC 4.2.1.9). Genes: ilvD (EBB79_18840, A0A3T0N6Z5)
  (2R,3R)-2,3-dihydroxy-3-methylpentanoate = (S)-3-methyl-2-oxopentanoate + H2O [RHEA:27694]
  (2R)-2,3-dihydroxy-3-methylbutanoate = 3-methyl-2-oxobutanoate + H2O [RHEA:24809]
Step 4 of 4: branched-chain-amino-acid transaminase (EC 2.6.1.42). Genes: ilvE (EBB79_20090, A0A3T0N7D9)
  L-leucine + 2-oxoglutarate = 4-methyl-2-oxopentanoate + L-glutamate [RHEA:18321]
  L-valine + 2-oxoglutarate = 3-methyl-2-oxobutanoate + L-glutamate [RHEA:24813]
  L-isoleucine + 2-oxoglutarate = (S)-3-methyl-2-oxopentanoate + L-glutamate [RHEA:24801]

Pathway: L-valine biosynthesis (amino-acid biosynthesis) in Parasedimentitalea marina.
